Pathway: Vancomycin resistance - Thermovirga lienii
KEGG pathway tli01502
Organism: Thermovirga lienii (Prokaryotes > Bacteria > Synergistota > Thermovirga)
Genes are placed on KEGG's reference pathway by orthology. The organism may not use every step.
Class: Human Diseases > Drug resistance: antimicrobial

Vancomycin (VCM) is a glycopeptide antibiotic agent that inhibits the synthesis of peptidolgycan in the production of bacterial cell walls. It is active in most Gram-positive bacteria and acts by binding to the D-Ala-D-Ala C-terminus of pentapeptide, thus blocking the addition of subunits to the peptidoglycan backbone. The resistance to VCM was first described among enterococci in the late 1980s in Europe. Subsequently, vancomycin-resistant enteococci (VRE) have been observed in many countries. The genes encoding resistance are carried on plasmids that can tranfer themselves from cell to cell and on tranponsons that can jump from plamids to the chromosome. Up to now, at least six resistance operon types are characterized, namely VanA, VanB, VanC, VanD, VanE and VanG. The VanA and VanB operons are detected on plasmids or in the chromosome, whereas the rest are found in the chromosome. In addition, Streptomyces, which is non-pathogenic, non-glycopeptide-producing actinomycete, also shows high-level resistance to VCM. In Streptomyces, novel genes (vanK and vanJ) are characterized with no counterparts found in the resistance clusters of pathogenic bacteria. The expression of vancomycin resistance pathway is induced by the VanS-VanR two component system, and D-Ala-D-Lac or D-Ala-D-Ser dipsipeptides are formed in place of D-Ala-D-Ala dipeptide. Thus, VCM cannot bind to pentadepsipeptide[D-Lac] or pentadepsipeptide[D-Ser]. The D-Ala-D-Lac variation shows high levels of resistance to VCM, especially in VanA type, wheras the D-Ala-D-Ser variation shows low levels of resistance. The modified pepidoglycan can interact with cross-linking enzymes (PBPs), thus cell wall is successfully formed.

Genes
Tlie_1539: peptidase M15D vanX D-ala-D-ala dipeptidase [K08641; EC 3.4.13.22]
Tlie_0587: D-alanine/D-alanine ligase [K01921; EC 6.3.2.4]
Tlie_1220: D-alanine--D-alanine ligase [K01921; EC 6.3.2.4]
Tlie_1222: D-alanine--D-alanine ligase [K01921; EC 6.3.2.4]
Tlie_1283: alanine racemase [K01775; EC 5.1.1.1]
Tlie_0974: UDP-N-acetylmuramoyl-tripeptide--D-alanyl-D-alanine ligase [K01929; EC 6.3.2.10]
Tlie_0975: Phospho-N-acetylmuramoyl-pentapeptide-transferase [K01000; EC 2.7.8.13]
Tlie_0978: Undecaprenyldiphospho-muramoylpentapeptidebeta-N -acetylglucosaminyltransferase [K02563; EC 2.4.1.227]

Related pathways
Peptidoglycan biosynthesis
